ADP-L-glycero-beta-D-manno-heptose biosynthesis in Photobacterium indicum

Class: Nucleotide-sugar biosynthesis. Proteins placed by automatic annotation (unreviewed entries).

Sub-pathway: ADP-L-glycero-beta-D-manno-heptose from D-glycero-beta-D-manno-heptose 7-phosphate
Step 1 of 4: D-glycero-beta-D-manno-heptose-7-phosphate kinase (EC 2.7.1.167); D-glycero-beta-D-manno-heptose 1-phosphate adenylyltransferase (EC 2.7.7.70). Genes: hldE (C9J47_22505, A0A2T3L3G1)
  D-glycero-beta-D-manno-heptose 7-phosphate + ATP = D-glycero-beta-D-manno-heptose 1,7-bisphosphate + ADP + H(+) [RHEA:27473]
  D-glycero-beta-D-manno-heptose 1-phosphate + ATP + H(+) = ADP-D-glycero-beta-D-manno-heptose + diphosphate [RHEA:27465]
Step 4 of 4: ADP-glyceromanno-heptose 6-epimerase (EC 5.1.3.20). Genes: hldD (C9J47_16800, A0A2T3L6G1)
  ADP-D-glycero-beta-D-manno-heptose = ADP-L-glycero-beta-D-manno-heptose [RHEA:17577]
